A KEGG organism pathway
Organism: Agromyces larvae (Prokaryotes > Bacteria > Actinomycetota > Agromyces)
Genes are placed on KEGG's reference pathway by orthology. The organism may not use every step.

Genes:
* MTO99_05050: Rne/Rng family ribonuclease [K08300; EC 3.1.26.12]
* eno (MTO99_08205): phosphopyruvate hydratase [K01689; EC 4.2.1.11]
* MTO99_02680: polyribonucleotide nucleotidyltransferase [K00962; EC 2.7.7.8]
* MTO99_18340: DEAD/DEAH box helicase [K05592; EC 5.6.2.7]
* recQ (MTO99_11295): DNA helicase RecQ [K03654; EC 5.6.2.4]
* MTO99_14885: DEAD/DEAH box helicase [K03654; EC 5.6.2.4]
* rho (MTO99_02020): transcription termination factor Rho [K03628]
* MTO99_02860: ribonuclease J [K12574; EC 3.1.-.-]
* dnaK (MTO99_13825): molecular chaperone DnaK [K04043]
* groL (MTO99_09065): chaperonin GroEL [K04077; EC 5.6.1.7]
* MTO99_09765: RNA degradosome polyphosphate kinase [K00937; EC 2.7.4.1]
* MTO99_14530: CCA tRNA nucleotidyltransferase [K00970; EC 2.7.7.19]

This pathway is RNA degradation - Agromyces larvae.
KEGG pathway alav03018
Class: Genetic Information Processing > Folding, sorting and degradation

The correct processing, quality control and turnover of cellular RNA molecules are critical to many aspects in the expression of genetic information. In eukaryotes, two major pathways of mRNA decay exist and both pathways are initiated by poly(A) shortening of the mRNA. In the 5' to 3' pathway, this is followed by decapping which then permits the 5' to 3' exonucleolytic degradation of transcripts. In the 3' to 5' pathway, the exosome, a large multisubunit complex, plays a key role. The exosome exists in archaeal cells, too. In bacteria, endoribonuclease E, a key enzyme involved in RNA decay and processing, organizes a protein complex called degradosome. RNase E or R interacts with the phosphate-dependent exoribonuclease polynucleotide phosphorylase, DEAD-box helicases, and additional factors in the RNA-degrading complex.
